Menaquinone biosynthesis in Xanthomonas campestris pv. campestris ATCC 33913

Genome GCF_000007145.1 (Gammaproteobacteria); 4 of 12 orthologous groups present.

- MenH, 2-succinyl-6-hydroxy-2,4-cyclohexadiene-1-carboxylate synthase (COG0596; EC 4.2.99.20): XCC_RS01140 (WP_011035472.1, 300 aa), XCC_RS01930 (WP_011035624.1, 260 aa), XCC_RS02005 (WP_011035639.1, 253 aa), XCC_RS04150 (WP_011036036.1, 238 aa), XCC_RS04330 (WP_011036072.1, 313 aa), XCC_RS09705 (WP_011037034.1, 271 aa), XCC_RS10520 (WP_011037190.1, 197 aa), XCC_RS11320 (WP_011037318.1, 274 aa), XCC_RS14590 (WP_011037942.1, 313 aa), XCC_RS14790 (WP_011037979.1, 331 aa), XCC_RS14865 (WP_029628891.1, 307 aa), XCC_RS16695 (WP_016944657.1, 358 aa), XCC_RS20590 (WP_011039042.1, 516 aa), XCC_RS21230 (WP_019238120.1, 288 aa)
  5-enolpyruvoyl-6-hydroxy-2-succinyl-cyclohex-3-ene-1-carboxylate = (1R,6R)-6-hydroxy-2-succinyl-cyclohexa-2,4-diene-1-carboxylate + pyruvate
- MenE/FadK, O-succinylbenzoic acid-CoA ligase (COG0318; EC 6.2.1.26): XCC_RS01150 (WP_011035474.1, 550 aa), XCC_RS04185 (WP_011036043.1, 492 aa), XCC_RS09675 (WP_011037028.1, 560 aa)
  2-succinylbenzoate + ATP + CoA = 2-succinylbenzoyl-CoA + AMP + diphosphate
- FadM, 1,4-dihydroxy-2-naphthoyl-CoA hydrolase (COG0824; EC 3.1.2.28): XCC_RS05965 (WP_011036347.1, 134 aa), XCC_RS15665 (WP_011038138.1, 152 aa)
  1,4-dihydroxy-2-naphthoyl-CoA + H2O = 1,4-dihydroxy-2-naphthoate + CoA + H(+)
- Add, 6-amino-6-deoxyfutalosine deaminase (COG1816; EC 3.5.4.40): XCC_RS01530 (WP_043877696.1, 522 aa)
  6-amino-6-deoxyfutalosine + H2O + H(+) = futalosine + NH4(+)
Not found in this genome: MenF (COG1169), MenD (COG1165), MenC (COG1441), MenB (COG0447), MenA (COG1575), MqnA (COG1427), MtnN (COG0775), MqnD (COG2107)
